Tetrahydrofolate interconversion in Leersia perrieri

Class: One-carbon metabolism. Proteins placed by automatic annotation (unreviewed entries).

Member: glycine hydroxymethyltransferase (EC 2.1.2.1). Genes: LPERR01G14140 (A0A0D9V128), LPERR01G33550 (A0A0D9V8G5), LPERR03G28020 (A0A0D9VYR8), LPERR05G13800 (A0A0D9WGU7), LPERR11G10240 (A0A0D9XRV4), LPERR12G08240 (A0A0D9XYR6)
  (6R)-5,10-methylene-5,6,7,8-tetrahydrofolate + glycine + H2O = (6S)-5,6,7,8-tetrahydrofolate + L-serine [RHEA:15481]
Member: methylenetetrahydrofolate reductase (NADH) (EC 1.5.1.54); methylenetetrahydrofolate reductase [NAD(P)H] (EC 1.5.1.20). Genes: LPERR03G32870 (A0A0D9W0M9)
  (6S)-5-methyl-5,6,7,8-tetrahydrofolate + NAD(+) = (6R)-5,10-methylene-5,6,7,8-tetrahydrofolate + NADH + H(+) [RHEA:19821]
Member: formate--tetrahydrofolate ligase (EC 6.3.4.3). Genes: LPERR09G08700 (A0A0D9XEA4)
  (6S)-5,6,7,8-tetrahydrofolate + formate + ATP = (6R)-10-formyltetrahydrofolate + ADP + phosphate [RHEA:20221]
